Clusters of the STRING functional association network
Organism: Caenorhabditis elegans

Mixed, incl. Pseudopodium: msp-49, msp-45, msp-56, msp-76, msp-51
Mixed, incl. Uncharacterized protein T15H9.4-like, and Protein of unknown function DUF870, Caenorhabditis species: B0207.9, C18A3.7, C50D2.3, F36A2.11, F36A4.3, F42A9.3, F59C6.3, fbxa-202, Y67A6A.1, Y73F8A.15
Mixed, incl. Uncharacterized protein T15H9.4-like, and Protein of unknown function DUF870, Caenorhabditis species: C18A3.7, C50D2.3, F36A4.3, fbxa-202, Y67A6A.1
Mixed, incl. AH/BAR domain superfamily: B0207.9, F36A2.11, F42A9.3, F59C6.3, Y73F8A.15
Mixed, incl. Subunit ChlI of Mg-chelatase, and Histidine phosphatase superfamily (branch 1): B0252.5, C04E6.5, F09C12.8, ent-3, T16G12.7
Mixed, incl. Heparan sulfate/heparin (HS-GAG) metabolism, and Domain of unknown function WSN: C34F11.5, C54G4.2, F33D11.2, R07E5.6, Y69A2AR.19
RNA polymerase III complex: let-611, M106.7, W06E11.1, W09C3.4, rpc-25
Mixed, incl. Fes/Fps/Fer, SH2 domain, and Metal ion SLC transporters: C25A8.5, C33H5.16, F37A8.2, Y119C1B.1, Y57A10B.7
Mixed, incl. Domain of unknown function, and Non-membrane spanning protein tyrosine kinase activity: C02B10.6, C50F2.5, F59A3.8, H20J04.1, kin-24, Y116A8C.24, ZK418.2
Mixed, incl. Domain of unknown function DUF1248, and Fes/Fps/Fer, SH2 domain: C50F4.10, C52E4.7, F22B5.5, F41G3.5, F44G4.5, ZK622.1, ZK858.2
Mixed, incl. DUF236 repeat, and Receptor L-domain: C35E7.9, C50E10.1, irld-4, F26A3.5, ZC376.8
Mixed, incl. Protein phosphatase inhibitor  , and RET signaling: F23B12.1, F36F12.7, K03H1.12, K10H10.7, Y1A5A.1
Mixed, incl. Serpin superfamily, and Receptor L-domain: C04E6.4, irld-7, F58D5.8, R102.3, R13A1.3, Y73F8A.20
Mitochondrial phosphate ion transmembrane transport, and Negative regulation of membrane permeability: sfxn-1.1, C33F10.12, ant-1.3, ant-1.4, T05F1.8
RNA polymerase III transcription regulator complex: B0261.1, tlf-1, brf-1, tftc-5, tftc-1, tftc-3
Mostly uncharacterized, incl. Protein of unknown function DUF1179, and Vitelline membrane outer layer protein I (VOMI): C04F12.12, F52F12.8, F53F4.18, F56D6.14, F56D6.19, F56D6.20, F56D6.22, F58B4.7, H38K22.6, K03B4.6, R04B5.11, T02H6.7, T16G1.13, W03C9.8, Y51A2B.4, Y51A2B.5, Y53F4A.2, Y73F8A.14, ZK849.6
Uncharacterized: F56D6.14, F56D6.22, K03B4.6, R04B5.11, W03C9.8, Y53F4A.2, Y73F8A.14
Uncharacterized: F53F4.18, F56D6.19, F56D6.20, F58B4.7, ZK849.6
Mixed, incl. LITAF domain containing protein, and MSP (Major sperm protein) domain: ssp-32, F37A8.1, Y37D8A.8, Y46H3D.1, Y54G2A.15, Y73F8A.12, ZK637.12
Mixed, incl. 9+2 motile cilium, and Synthesis of dolichyl-phosphate-glucose: B0207.11, ssp-19, ssp-9, F44F4.10, T08G11.2, T08G11.3
Fes/Fps/Fer, SH2 domain, and Sodium:neurotransmitter symporter: tag-344, C35E7.10, C55C3.4, snf-1, Y38H8A.4
Domain of unknown function WSN, and Protein-tyrosine phosphatase, active site: B0207.1, F07E5.8, F26D2.10, Y55B1AR.4, Y67A10A.3
Mixed, incl. Divalent cation transporter, and Serine transport: F27E5.3, sfxn-1.2, R08C7.8, nep-23, Y46G5A.22, Y48B6A.5, ZK1053.6
Mixed, incl. Protein phosphatase 2A homologues, catalytic domain.: C14C11.1, C18G1.9, F52H3.6, R10E4.7, ZC317.6
Mixed, incl. AN1-like Zinc finger, and Cytosolic motility protein: C08F8.6, F56F3.4, K08F8.5, R11E3.1, Y53F4B.19
GPN-loop GTPase, and Acid phosphatase activity: B0207.6, pho-5, gop-2, W01G7.4, Y75B8A.14
Mixed, incl. Signaling by SCF-KIT, and Domain of unknown function WSN: C06C6.7, C35A5.4, T08H10.3, Y52D5A.2, Y69A2AR.23
Mixed, incl. PH_15 domain, and Uncharacterized protein ZC21.8: C10C6.3, C10G11.10, nep-20, W01B6.5, ZK973.4
Mixed, incl. Interactor of ZYG-11, and Gamma carboxylation, hypusine formation and arylsulfatase activation: C16A11.7, F54C1.8, F58A6.5, M02B1.4, W01D2.3
Mixed, incl. Tudor domain, and Maelstrom domain: B0393.4, F07D3.3, oac-19, oac-23, Y39B6A.25
AAA domain, and Domain present in proteins, which are involved in regulation of nuclear pre-mRNA: C05C10.2, C30E1.2, C44H9.4, nrd-1, Y53F4B.10
Mixed, incl. Protein of unknown function DUF5386, and Ubiquitin-conjugating enzyme E2, catalytic domain homologues: C09F9.1, C17D12.5, C26B2.2, R102.10, ZC412.5, ZK546.4
Mixed, incl. Protein phosphatase inhibitor 2 (IPP-2): K10C9.7, W03D8.3, Y116A8C.23, Y37E11AL.2, ZK930.7
Mixed, incl. Protein-tyrosine phosphatase, active site, and RUNX1 regulates genes involved in megakaryocyte differentiation and platelet function: clec-153, F25H5.7, F54B3.2, R09E10.1, T19D12.5, Y37F4.5, ZK354.8
Mostly uncharacterized, incl. Worm-specific (usually) N-terminal domain, and Serine proteases, trypsin domain: B0218.5, B0261.5, B0379.7, C01G10.1, C01G5.4, C09B9.7, C09H5.7, C17C3.9, C33C12.7, C34F11.1, C43E11.5, C43G2.3, twk-37, F10D11.3, F22D3.4, ttbk-3, F35H8.1, F40H6.1, F42G8.8, F46F5.14, F56H1.3, F58H1.6, H06I04.5, clec-142, acdh-8, M70.2, R01H2.4, R04B5.1, R102.8, T05C12.9, T11F8.4, T15B12.2, T16A1.2, T21E12.3, T28D9.9, W03C9.1, Y18D10A.21, Y38F2AR.10, Y38H6C.15, Y45F10C.1, snf-5, Y47D9A.5, Y48G1C.5, Y51B9A.7, Y51H4A.22, Y54E2A.7, Y57G7A.5, Y73B6BL.22, try-7, ZK1225.5, ZK673.6, ZK688.4
Mostly uncharacterized, incl. Worm-specific (usually) N-terminal domain, and Serine proteases, trypsin domain: B0218.5, B0379.7, C01G10.1, C01G5.4, C09B9.7, C09H5.7, C17C3.9, C33C12.7, C34F11.1, C43E11.5, C43G2.3, twk-37, F10D11.3, ttbk-3, F40H6.1, F42G8.8, F46F5.14, F56H1.3, F58H1.6, H06I04.5, clec-142, acdh-8, M70.2, R01H2.4, R04B5.1, R102.8, T11F8.4, T15B12.2, T16A1.2, T21E12.3, T28D9.9, W03C9.1, Y18D10A.21, Y38F2AR.10, Y38H6C.15, Y45F10C.1, snf-5, Y48G1C.5, Y51B9A.7, Y51H4A.22, Y54E2A.7, Y57G7A.5, Y73B6BL.22, try-7, ZK1225.5, ZK673.6, ZK688.4
Mixed, incl. Worm-specific (usually) N-terminal domain, and Anchoring of the basal body to the plasma membrane: B0218.5, B0379.7, C01G5.4, C09B9.7, C09H5.7, C17C3.9, C34F11.1, C43E11.5, C43G2.3, twk-37, F10D11.3, ttbk-3, F40H6.1, F42G8.8, F46F5.14, F58H1.6, H06I04.5, clec-142, acdh-8, R01H2.4, R102.8, T11F8.4, T15B12.2, W03C9.1, Y18D10A.21, Y38F2AR.10, Y38H6C.15, snf-5, Y48G1C.5, Y51H4A.22, Y54E2A.7, Y57G7A.5, try-7, ZK1225.5, ZK673.6, ZK688.4
Mixed, incl. Worm-specific (usually) N-terminal domain, and Serine-threonine protein phosphatase, N-terminal: B0218.5, C01G5.4, C09B9.7, C09H5.7, C17C3.9, twk-37, F10D11.3, F42G8.8, F46F5.14, H06I04.5, R01H2.4, T11F8.4, T15B12.2, W03C9.1, Y48G1C.5, Y51H4A.22, Y54E2A.7, ZK673.6
Mixed, incl. Serine-threonine protein phosphatase, N-terminal, and Anchoring of the basal body to the plasma membrane: B0218.5, C09H5.7, C17C3.9, twk-37, F10D11.3, F42G8.8, R01H2.4, T15B12.2, W03C9.1, Y51H4A.22, Y54E2A.7
Serine-threonine protein phosphatase, N-terminal, and Anchoring of the basal body to the plasma membrane: B0218.5, C09H5.7, C17C3.9, F42G8.8, T15B12.2
